Trehalose biosynthesis in Stenomitos frigidus ULC18

Class: Glycan biosynthesis. Proteins placed by automatic annotation (unreviewed entries).

Other members. Genes: treZ (C7B82_29640, A0A2T1DT72)
